A KEGG organism pathway
Organism: Moraxella bovoculi (Prokaryotes > Bacteria > other Gammaproteobacteria > Moraxella)
Derived from the reference map by orthology, which does not show that the pathway is active here.

## Reaction sequence 1 (genes listed for only part of it)
1) UDP-N-acetyl-alpha-D-glucosamine => UDP-3-O-(3-hydroxytetradecanoyl)-N-acetylglucosamine. (3R)-3-Hydroxytetradecanoyl-[acyl-carrier protein] + UDP-N-acetyl-alpha-D-glucosamine <=> Acyl-carrier protein + UDP-3-O-(3-hydroxytetradecanoyl)-N-acetylglucosamine (R04567, EC 2.3.1.129). Catalysed by UDP-N-acetylglucosamine acyltransferase: AAX09_03520.
2) UDP-3-O-(3-hydroxytetradecanoyl)-N-acetylglucosamine => UDP-3-O-(3-hydroxytetradecanoyl)-D-glucosamine. UDP-3-O-(3-hydroxytetradecanoyl)-N-acetylglucosamine + H2O <=> UDP-3-O-(3-hydroxytetradecanoyl)-D-glucosamine + Acetate (R04587, EC 3.5.1.108). Catalysed by UDP-3-O-[3-hydroxymyristoyl] N-acetylglucosamine deacetylase: AAX09_07350.
3) UDP-3-O-(3-hydroxytetradecanoyl)-D-glucosamine => UDP-2,3-bis(3-hydroxytetradecanoyl)glucosamine. UDP-3-O-(3-hydroxytetradecanoyl)-D-glucosamine + (3R)-3-Hydroxytetradecanoyl-[acyl-carrier protein] <=> UDP-2,3-bis(3-hydroxytetradecanoyl)glucosamine + Acyl-carrier protein (R04550, EC 2.3.1.191). Catalysed by UDP-3-O-[3-hydroxymyristoyl] glucosamine N-acyltransferase: AAX09_03510.
4) UDP-2,3-bis(3-hydroxytetradecanoyl)glucosamine => Lipid X. UDP-2,3-bis(3-hydroxytetradecanoyl)glucosamine + H2O <=> UMP + Lipid X (R04549, EC 3.6.1.54). Catalysed by UDP-2,3-diacylglucosamine hydrolase: AAX09_02955.
5) UDP-2,3-bis(3-hydroxytetradecanoyl)glucosamine + Lipid X => Lipid A disaccharide. UDP-2,3-bis(3-hydroxytetradecanoyl)glucosamine + Lipid X <=> UDP + Lipid A disaccharide (R04606, EC 2.4.1.182). Catalysed by lipid-A-disaccharide synthase: AAX09_05880.
6) Lipid A disaccharide => 2,3,2'3'-Tetrakis(3-hydroxytetradecanoyl)-D-glucosaminyl-1,6-beta-D-glucosamine 1,4'-bisphosphate. ATP + Lipid A disaccharide <=> ADP + 2,3,2'3'-Tetrakis(3-hydroxytetradecanoyl)-D-glucosaminyl-1,6-beta-D-glucosamine 1,4'-bisphosphate (R04657, EC 2.7.1.130). Catalysed by tetraacyldisaccharide 4'-kinase: AAX09_05705.
7) 2,3,2'3'-Tetrakis(3-hydroxytetradecanoyl)-D-glucosaminyl-1,6-beta-D-glucosamine 1,4'-bisphosphate => 3-Deoxy-D-manno-octulosonyl-lipid IV(A). 2,3,2'3'-Tetrakis(3-hydroxytetradecanoyl)-D-glucosaminyl-1,6-beta-D-glucosamine 1,4'-bisphosphate + CMP-3-deoxy-D-manno-octulosonate <=> 3-Deoxy-D-manno-octulosonyl-lipid IV(A) + CMP (R04658, EC 2.4.99.12). Catalysed by 3-deoxy-D-manno-octulosonic-acid transferase: AAX09_02445.
8) 3-Deoxy-D-manno-octulosonyl-lipid IV(A) => KDO2-lipid IVA. 3-Deoxy-D-manno-octulosonyl-lipid IV(A) + CMP-3-deoxy-D-manno-octulosonate <=> KDO2-lipid IVA + CMP (R05074, EC 2.4.99.13). Catalysed by 3-deoxy-D-manno-octulosonic-acid transferase: AAX09_02445.
9) KDO2-lipid IVA => Lauroyl-KDO2-lipid IV(A). Dodecanoyl-[acyl-carrier protein] + KDO2-lipid IVA <=> Lauroyl-KDO2-lipid IV(A) + Acyl-carrier protein (R05146, EC 2.3.1.241). Catalysed by Kdo2-lipid IVA lauroyltransferase/acyltransferase: AAX09_04890, AAX09_04290.
10) Lauroyl-KDO2-lipid IV(A) => KDO2-lipid A. Reaction R05075. No gene is listed for this step.

## Further reactions
- D-Arabinose 5-phosphate => 3-Deoxy-D-manno-octulosonate 8-phosphate. 3-Deoxy-D-manno-octulosonate 8-phosphate + Orthophosphate <=> Phosphoenolpyruvate + D-Arabinose 5-phosphate + H2O (R03254, EC 2.5.1.55). Catalysed by 2-dehydro-3-deoxyphosphooctonate aldolase (KDO 8-P synthase): AAX09_06595.
- 3-Deoxy-D-manno-octulosonate 8-phosphate => 3-Deoxy-D-manno-octulosonate. 3-Deoxy-D-manno-octulosonate 8-phosphate + H2O <=> 3-Deoxy-D-manno-octulosonate + Orthophosphate (R03350, EC 3.1.3.45). Catalysed by 3-deoxy-D-manno-octulosonate 8-phosphate phosphatase (KDO 8-P phosphatase): AAX09_05310.
- 3-Deoxy-D-manno-octulosonate => CMP-3-deoxy-D-manno-octulosonate. CTP + 3-Deoxy-D-manno-octulosonate <=> Diphosphate + CMP-3-deoxy-D-manno-octulosonate (R03351, EC 2.7.7.38). Catalysed by 3-deoxy-manno-octulosonate cytidylyltransferase (CMP-KDO synthetase): AAX09_05695.
- Octadecanoyl-[acyl-carrier protein] + H. pylori KDO2-lipid IVA <=> Stearoyl-KDO2-lipid IVA + Acyl-carrier protein (R12193, EC 2.3.1.-). Catalysed by Kdo2-lipid IVA lauroyltransferase/acyltransferase: AAX09_04890, AAX09_04290.
- D-Arabinose 5-phosphate <=> D-Ribulose 5-phosphate (R01530, EC 5.3.1.13). Catalysed by arabinose-5-phosphate isomerase: AAX09_05315.
- 3-Deoxy-D-manno-octulosonyl-lipid IV(A) + CMP-3-deoxy-D-manno-octulosonate <=> Di[3-deoxy-D-manno-octulosonyl]-lipid IV(A) + CMP (R06285, EC 2.4.99.13). Catalysed by 3-deoxy-D-manno-octulosonic-acid transferase: AAX09_02445.

The pathway described above: Lipopolysaccharide biosynthesis - Moraxella bovoculi
KEGG pathway mbl00540
Class: Metabolism > Glycan biosynthesis and metabolism

Lipopolysaccharide (LPS) is the major component of the outer membrane of Gram-negative bacteria consisting of three domains: a hydrophobic anchor called lipid A, a non-repeating core oligosaccharide (OS) and a repetitive glycan polymer called O-antigen or O-polysaccharide (O-PS). The enzymes for the biosynthesis of lipid A are well conserved among Gram-negative bacterial species. The core OS connecting lipid A with O-antigen is divided into inner and outer parts. Five core types, K-12 and R1-R4, are identified in Escherichia coli, with the common inner part composed of Kdo (ketodeoxyoctulosonic acid) and Hep (heptose) residues and the outer part made of various sugar residues. O-antigen is the most variable part used for serotyping of pathogenic Escherichia coli, where about 170 types are known. All three domains are involved in toxicity, pathogenicity, antimicrobial resistance and other activities.
